Protein biosynthesis > aminoacyl-tRNA synthetase activities > phenylalanine-tRNA ligase heterodimer > subunit beta
Micromonas commoda, MapMan bin assignment (PLAZA 5.0)

Identifier: 17.2.16.2
Parent bin: Protein biosynthesis > aminoacyl-tRNA synthetase activities > phenylalanine-tRNA ligase heterodimer

Genes assigned to this bin (1):
- MCO09G827
